N-acetylneuraminate degradation in Vibrio tapetis subsp. tapetis

Class: Amino-sugar metabolism. Proteins placed by automatic annotation (unreviewed entries).

Sub-pathway: D-fructose 6-phosphate from N-acetylneuraminate
Step 5 of 5: glucosamine-6-phosphate deaminase (EC 3.5.99.6). Genes: nagB (VTAP4600_A0159, A0A2N8Z894)
  alpha-D-glucosamine 6-phosphate + H2O = beta-D-fructose 6-phosphate + NH4(+) [RHEA:12172]
